MapMan bin: Cytoskeleton organisation > microtubular network > microtubule Tubulin heterodimer formation > Augmin gamma-Tubulin Ring Complex recruiting complex > component AUG7
Species: Schrenkiella parvula
Database: MapMan bin assignment (PLAZA 5.0)
Identifier: 20.1.2.2.7
Parent bin: Cytoskeleton organisation > microtubular network > microtubule Tubulin heterodimer formation > Augmin gamma-Tubulin Ring Complex recruiting complex

Genes assigned to this bin (1):
- Sp6g26600
